# Cell cycle organisation > organelle division > plastid division > peptidoglycan system > peptidoglycan cross-linking

Organism: Musa acuminata
Source: MapMan bin assignment (PLAZA 5.0)

Cell cycle organisation > organelle division > plastid division > peptidoglycan system > peptidoglycan cross-linking > bifunctional transglycosylase and transpeptidase (PBP) (1):
Ma06_g07840

Identifier: 13.6.1.8.4
Parent bin: Cell cycle organisation > organelle division > plastid division > peptidoglycan system
Child terms with annotated genes: Cell cycle organisation > organelle division > plastid division > peptidoglycan system > peptidoglycan cross-linking > bifunctional transglycosylase and transpeptidase (PBP) (1)
